Organism: Brassica rapa
Source: MapMan bin assignment (PLAZA 5.0)

Structure (94):
BraA03t11839Z, BraA01t01743Z, BraA02t09313Z, BraA06t25723Z, BraA09t40132Z, BraA07t29859Z, BraA05t20885Z, BraA07t28138Z, BraA09t41914Z, BraA01t03897Z, BraA03t13960Z, BraA03t10454Z, BraA03t11313Z, BraA10t42607Z, BraA01t01449Z, BraA10t44770Z, BraA03t09795Z, BraA05t20414Z, BraA09t36551Z, BraA05t20777Z, BraA04t18345Z, BraA08t32311Z, BraA10t43391Z, BraA03t11400Z, BraA03t10402Z,
BraA04t16466Z, BraA10t43287Z, BraA01t00093Z, BraA05t22423Z, BraA05t21694Z, BraA09t37596Z, BraA01t00289Z, BraA03t10457Z, BraA09t39960Z, BraA04t17864Z, BraA03t10989Z, BraA02t05755Z, BraA09t38379Z, BraA02t09046Z, BraA06t25202Z, BraA07t29898Z, BraA09t41968Z, BraA05t19806Z, BraA09t42100Z, BraA09t38197Z, BraA09t41955Z, BraA09t36814Z, BraA02t05752Z, BraA03t15440Z, BraA02t07044Z,
BraA10t42797Z, BraA06t26662Z, BraA06t23700Z, BraA02t04722Z, BraA01t03517Z, BraA06t23384Z, BraA06t24775Z, BraA09t36343Z, BraA04t18141Z, BraA06t23785Z, BraA02t06022Z, BraA06t23730Z, BraA08t34863Z, BraA07t30515Z, BraA06t25203Z, BraA08t35569Z, BraA09t36176Z, BraA09t36483Z, BraA07t31696Z, BraA02t08846Z, BraA03t09822Z, BraA04t17745Z, BraA07t29629Z, BraA10t43890Z, BraA04t17748Z,
BraA09t36783Z, BraA04t16298Z, BraA03t10468Z, BraA08t35404Z, BraA08t34031Z, BraA03t11841Z, BraA07t29293Z, BraA06t23222Z, BraA10t43793Z, BraA10t43796Z, BraA02t05775Z, BraA01t01791Z, BraA08t35449Z, BraA09t40128Z, BraA06t25968Z, BraA06t23687Z, BraA10t44771Z, BraA09t38198Z, BraA07t29628Z

Histone chaperone activities (33):
BraA08t34040Z, BraA07t30911Z, BraA01t00189Z, BraA09t41311Z, BraA01t00788Z, BraA06t26956Z, BraA07t27917Z, BraA09t38416Z, BraA03t10547Z, BraA01t01693Z, BraA07t27921Z, BraA01t00520Z, BraA08t34203Z, BraA09t36755Z, BraA05t22370Z, BraA09t36887Z, BraA10t43518Z, BraA10t43626Z, BraA02t07140Z, BraA02t08601Z, BraA06t25277Z, BraA06t26078Z, BraA07t31806Z, BraA09t41313Z, BraA08t34953Z,
BraA07t28222Z, BraA07t30449Z, BraA03t12104Z, BraA02t05858Z, BraA09t36882Z, BraA06t24617Z, BraA07t30984Z, BraA02t06429Z

Post-translational histone modification (265):
BraA01t00160Z, BraA01t00252Z, BraA01t00463Z, BraA01t00519Z, BraA01t00739Z, BraA01t00802Z, BraA01t01152Z, BraA01t01217Z, BraA01t01229Z, BraA01t01290Z, BraA01t01968Z, BraA01t02149Z, BraA01t02355Z, BraA01t02689Z, BraA01t03017Z, BraA01t03490Z, BraA01t03513Z, BraA01t04029Z, BraA01t04032Z, BraA01t04088Z, BraA01t04195Z, BraA01t04514Z, BraA01t04549Z, BraA01t04589Z, BraA01t04659Z,
BraA02t04885Z, BraA02t04972Z, BraA02t04999Z, BraA02t05084Z, BraA02t05144Z, BraA02t05257Z, BraA02t05402Z, BraA02t05437Z, BraA02t05576Z, BraA02t05671Z, BraA02t05677Z, BraA02t05679Z, BraA02t05858Z, BraA02t05923Z, BraA02t06306Z, BraA02t06471Z, BraA02t07004Z, BraA02t07249Z, BraA02t07251Z, BraA02t07487Z, BraA02t07852Z, BraA02t08064Z, BraA02t08766Z, BraA02t08890Z, BraA02t08999Z,
BraA02t09013Z, BraA02t09080Z, BraA02t09373Z, BraA03t09600Z, BraA03t09733Z, BraA03t09842Z, BraA03t09915Z, BraA03t10012Z, BraA03t10169Z, BraA03t10194Z, BraA03t10321Z, BraA03t10381Z, BraA03t10390Z, BraA03t10547Z, BraA03t10595Z, BraA03t10686Z, BraA03t10915Z, BraA03t10981Z, BraA03t11062Z, BraA03t11411Z, BraA03t11676Z, BraA03t11687Z, BraA03t11727Z, BraA03t12350Z, BraA03t12351Z,
BraA03t12535Z, BraA03t12818Z, BraA03t12856Z, BraA03t12946Z, BraA03t12986Z, BraA03t13215Z, BraA03t13456Z, BraA03t13490Z, BraA03t13528Z, BraA03t13797Z, BraA03t13976Z, BraA03t14349Z, BraA03t14398Z, BraA03t14827Z, BraA03t14956Z, BraA03t15017Z, BraA03t15156Z, BraA04t15734Z, BraA04t16456Z, BraA04t16589Z, BraA04t16621Z, BraA04t17122Z, BraA04t17406Z, BraA04t17428Z, BraA04t17686Z,
BraA04t17847Z, BraA04t17861Z, BraA04t18168Z, BraA04t18237Z, BraA04t18848Z, BraA05t19061Z, BraA05t19411Z, BraA05t19433Z, BraA05t19521Z, BraA05t19533Z, BraA05t19690Z, BraA05t19885Z, BraA05t19943Z, BraA05t20416Z, BraA05t20426Z, BraA05t20607Z, BraA05t20842Z, BraA05t20948Z, BraA05t21572Z, BraA05t21680Z, BraA05t21685Z, BraA05t21687Z, BraA05t21688Z, BraA05t21689Z, BraA05t21952Z,
BraA05t21988Z, BraA05t22380Z, BraA05t22602Z, BraA05t22789Z, BraA05t22847Z, BraA05t23051Z, BraA05t23082Z, BraA05t23102Z, BraA06t23434Z, BraA06t23454Z, BraA06t23556Z, BraA06t23766Z, BraA06t23815Z, BraA06t23924Z, BraA06t24428Z, BraA06t24575Z, BraA06t24659Z, BraA06t24661Z, BraA06t25008Z, BraA06t25022Z, BraA06t25025Z, BraA06t25265Z, BraA06t25352Z, BraA06t25353Z, BraA06t25356Z,
BraA06t25785Z, BraA06t25932Z, BraA06t26211Z, BraA06t26216Z, BraA06t26239Z, BraA06t26284Z, BraA06t26436Z, BraA06t26563Z, BraA06t26580Z, BraA06t26590Z, BraA06t26776Z, BraA06t27244Z, BraA06t27525Z, BraA06t27603Z, BraA06t27625Z, BraA07t27906Z, BraA07t28063Z, BraA07t28100Z, BraA07t28522Z, BraA07t28580Z, BraA07t28581Z, BraA07t28601Z, BraA07t28605Z, BraA07t29067Z, BraA07t30133Z,
BraA07t30210Z, BraA07t30377Z, BraA07t30756Z, BraA07t30891Z, BraA07t31218Z, BraA07t31612Z, BraA07t31764Z, BraA07t31805Z, BraA07t31869Z, BraA07t31922Z, BraA07t31924Z, BraA08t32377Z, BraA08t33094Z, BraA08t33230Z, BraA08t33264Z, BraA08t33541Z, BraA08t33740Z, BraA08t33866Z, BraA08t33897Z, BraA08t34335Z, BraA08t34770Z, BraA08t34920Z, BraA08t34974Z, BraA08t35055Z, BraA08t35116Z,
BraA08t35230Z, BraA08t35366Z, BraA08t35394Z, BraA08t35415Z, BraA09t35755Z, BraA09t35756Z, BraA09t35808Z, BraA09t36236Z, BraA09t36371Z, BraA09t36459Z, BraA09t36462Z, BraA09t36523Z, BraA09t36579Z, BraA09t36593Z, BraA09t36808Z, BraA09t36893Z, BraA09t37021Z, BraA09t37229Z, BraA09t37279Z, BraA09t37578Z, BraA09t37591Z, BraA09t37699Z, BraA09t37872Z, BraA09t37994Z, BraA09t38097Z,
BraA09t39056Z, BraA09t39075Z, BraA09t39488Z, BraA09t39515Z, BraA09t39667Z, BraA09t39994Z, BraA09t40659Z, BraA09t40948Z, BraA09t41319Z, BraA09t41450Z, BraA09t41573Z, BraA09t41899Z, BraA09t41933Z, BraA09t42199Z, BraA09t42203Z, BraA10t42409Z, BraA10t42498Z, BraA10t42798Z, BraA10t42800Z, BraA10t42983Z, BraA10t42985Z, BraA10t43178Z, BraA10t43626Z, BraA10t43903Z, BraA10t43929Z,
BraA10t44026Z, BraA10t44054Z, BraA10t44196Z, BraA10t44234Z, BraA10t44579Z, BraA10t44818Z, BraA10t44822Z, BraA10t44878Z, BraA10t45002Z, BraA10t45023Z, BraA10t45113Z, BraA10t45236Z, BraA10t45276Z, BraSC79t46677Z, BraSC90t46706Z

Nucleosome remodeling (126):
BraA01t00010Z, BraA01t00389Z, BraA01t00552Z, BraA01t00598Z, BraA01t01313Z, BraA01t02388Z, BraA01t02612Z, BraA01t02815Z, BraA01t02890Z, BraA01t03123Z, BraA01t04422Z, BraA01t04441Z, BraA01t04455Z, BraA01t04578Z, BraA01t04666Z, BraA02t04937Z, BraA02t05132Z, BraA02t05684Z, BraA02t05858Z, BraA02t05994Z, BraA02t06475Z, BraA02t08814Z, BraA03t09697Z, BraA03t09746Z, BraA03t09897Z,
BraA03t09979Z, BraA03t10381Z, BraA03t10397Z, BraA03t10398Z, BraA03t10534Z, BraA03t10719Z, BraA03t11086Z, BraA03t11103Z, BraA03t11420Z, BraA03t11763Z, BraA03t11809Z, BraA03t11817Z, BraA03t12660Z, BraA03t13307Z, BraA03t14412Z, BraA03t14890Z, BraA03t15193Z, BraA04t16041Z, BraA04t16042Z, BraA04t16237Z, BraA04t18068Z, BraA04t18089Z, BraA04t18570Z, BraA04t18883Z, BraA05t19028Z,
BraA05t19053Z, BraA05t19061Z, BraA05t19483Z, BraA05t19868Z, BraA05t20231Z, BraA05t21018Z, BraA05t21452Z, BraA05t21793Z, BraA05t21881Z, BraA05t22055Z, BraA05t22469Z, BraA05t22499Z, BraA05t22826Z, BraA05t22882Z, BraA05t23202Z, BraA06t23527Z, BraA06t23766Z, BraA06t24575Z, BraA06t24632Z, BraA06t24774Z, BraA06t24871Z, BraA06t25350Z, BraA06t26005Z, BraA06t26211Z, BraA06t26550Z,
BraA06t26715Z, BraA06t27525Z, BraA06t27612Z, BraA06t27653Z, BraA07t28063Z, BraA07t28089Z, BraA07t28222Z, BraA07t29294Z, BraA07t29364Z, BraA07t30165Z, BraA07t31014Z, BraA07t31730Z, BraA08t32068Z, BraA08t33284Z, BraA08t33289Z, BraA08t33648Z, BraA08t33765Z, BraA08t34505Z, BraA08t34815Z, BraA08t34864Z, BraA08t34944Z, BraA08t34974Z, BraA08t35559Z, BraA09t36041Z, BraA09t36092Z,
BraA09t36133Z, BraA09t36683Z, BraA09t36755Z, BraA09t37740Z, BraA09t37985Z, BraA09t39272Z, BraA09t40189Z, BraA09t40472Z, BraA09t40735Z, BraA09t40986Z, BraA09t41336Z, BraA09t42158Z, BraA10t42638Z, BraA10t42641Z, BraA10t43069Z, BraA10t43341Z, BraA10t43643Z, BraA10t43929Z, BraA10t44159Z, BraA10t44247Z, BraA10t44408Z, BraA10t44493Z, BraA10t44606Z, BraA10t44860Z, BraA10t45149Z,
BraSC79t46677Z

DNA methylation (107):
BraA01t00234Z, BraA01t00425Z, BraA01t00719Z, BraA01t01051Z, BraA01t01563Z, BraA01t01772Z, BraA01t02543Z, BraA01t02853Z, BraA01t03678Z, BraA01t03883Z, BraA02t04827Z, BraA02t05234Z, BraA02t05621Z, BraA02t05763Z, BraA02t05794Z, BraA02t06033Z, BraA02t08244Z, BraA02t09254Z, BraA03t09566Z, BraA03t09836Z, BraA03t10462Z, BraA03t10485Z, BraA03t10947Z, BraA03t11106Z, BraA03t13065Z,
BraA03t13436Z, BraA03t13708Z, BraA03t13920Z, BraA03t14633Z, BraA03t15483Z, BraA04t15755Z, BraA04t17374Z, BraA04t17629Z, BraA04t18063Z, BraA04t18064Z, BraA05t19888Z, BraA05t20166Z, BraA05t20437Z, BraA05t20765Z, BraA05t21487Z, BraA05t21727Z, BraA05t21967Z, BraA05t22184Z, BraA05t22201Z, BraA05t22266Z, BraA05t22491Z, BraA06t24002Z, BraA06t24301Z, BraA06t24364Z, BraA06t24929Z,
BraA06t24987Z, BraA06t25613Z, BraA06t25720Z, BraA06t26046Z, BraA06t26107Z, BraA06t26381Z, BraA06t26739Z, BraA06t26852Z, BraA07t29283Z, BraA07t29446Z, BraA07t29514Z, BraA07t30329Z, BraA07t30635Z, BraA07t30875Z, BraA07t31168Z, BraA07t31459Z, BraA08t32456Z, BraA08t32962Z, BraA08t33283Z, BraA08t33836Z, BraA08t35086Z, BraA08t35112Z, BraA09t36257Z, BraA09t36627Z, BraA09t36741Z,
BraA09t37220Z, BraA09t38373Z, BraA09t39027Z, BraA09t39457Z, BraA09t39878Z, BraA09t40174Z, BraA09t40897Z, BraA09t40977Z, BraA09t41110Z, BraA09t41140Z, BraA09t41330Z, BraA09t41484Z, BraA09t41521Z, BraA09t41635Z, BraA09t41689Z, BraA09t42057Z, BraA10t42726Z, BraA10t42729Z, BraA10t43742Z, BraA10t43743Z, BraA10t43786Z, BraA10t43970Z, BraA10t43971Z, BraA10t43982Z, BraA10t44031Z,
BraA10t44466Z, BraA10t44570Z, BraA10t44684Z, BraA10t44829Z, BraA10t45163Z, BraA10t45198Z, BraA10t45232Z

Organelle machinery (9):
BraA01t00400Z, BraA03t13975Z, BraA03t15358Z, BraA04t16415Z, BraA05t21440Z, BraA05t23111Z, BraA06t27110Z, BraA08t33660Z, BraA09t38998Z

MapMan bin: Chromatin organisation
Identifier: 12
Child terms with annotated genes: Chromatin organisation > chromatin structure (94); Chromatin organisation > histone chaperone activities (33); Chromatin organisation > post-translational histone modification (265); Chromatin organisation > nucleosome remodeling (126); Chromatin organisation > DNA methylation (107); Chromatin organisation > organelle machinery (9)
